Organism: Mesobacillus boroniphilus JCM 21738. Proteins placed by automatic annotation (unreviewed entries).

Sub-pathway: UDP from UMP (UMPK route)
Step 1 of 1: UMP kinase (EC 2.7.4.22). Genes: pyrH (JCM21738_338, W4RHB0)
  UMP + ATP = UDP + ADP [RHEA:24400]

Sub-pathway: CTP from UDP
Step 2 of 2: CTP synthase (glutamine hydrolyzing) (EC 6.3.4.2). Genes: JCM21738_3478 (W4RSF0)
  UTP + L-glutamine + ATP + H2O = CTP + L-glutamate + ADP + phosphate + 2 H(+) [RHEA:26426]

Pathway: CTP biosynthesis via de novo pathway (pyrimidine metabolism) in Mesobacillus boroniphilus JCM 21738.
